Organism: Xenopus tropicalis
Source: TargetScanHuman 8.0
Method: default predictions from seed matches in 3' UTRs; a lower score predicts stronger repression; sites lie in this species' sequence aligned to the human 3' UTR, and genes are matched by the human symbol

Cumulative weighted context++ score -0.4 or lower (1):
cbx4

Score from -0.4 to -0.2 (16):
amd1 armh4 calm1 jph3 kcnj6 lrrc4c myrip nrn1 pou3f2 ptma rgs17 rps6kb1 tob2 uncx zbtb10 zfp36l1

Score weaker than -0.2, or not scored (73):
fam168b, msh6, CCDC144A, celf2, DDX3Y, man1a1, fmr1, sp3, esrrg, znf292, csmd1, letmd1, nipbl, arih2, sox4, ywhab, runx1t1, acp1, meis1, zmiz1, bmpr2, nfib, C12orf29, mbnl1, plxna4,
pdpk1, lmo4, adgrb3, tet2, tent4b, zbed4, zfx, mef2a, elavl4, rcor1, xkr6, USP6, stox2, pak3, ago3, klf7, cadm1, cdh2, pabpc1, DMD, hipk1, tshz1, atg7, grm5, zfhx2,
ZFY, zfhx4, ddx3x, fbxw7, larp1, onecut2, itsn1, znf516, fndc3b, zbtb20, nrxn3, AHSA2, rims2, rad54b, papolg, ppp2r2d, zbtb18, setbp1, trio, nfia, bcl11b, pax6, camk4

microRNA family: miR-129 (seed UUUUUGC)
Members: xtr-miR-129 CUUUUUGCGGUCUGGGCUUGC
